# Drug metabolism - cytochrome P450 - Budorcas taxicolor (takin)
KEGG pathway btax00982
Organism: Budorcas taxicolor (takin) (Eukaryotes > Animals > Mammals > Artiodactyla)
Projected from a reference pathway through KEGG orthologs, so not all of it need apply to this organism.
Class: Metabolism > Xenobiotics biodegradation and metabolism

## Reactions
- Morphine (BAN) => Morphine-3-glucuronide. Morphine + UDP-glucuronate <=> Morphine-3-glucuronide + UDP (R08262, EC 2.4.1.17). Catalysed by glucuronosyltransferase: 128049844, 128049854, 128045030, 128045629, 128045630, 128045641, 128045642, 128049381, 128049407, 128049411, 128049412, 128049413, 128049450, 128049646, 128049668, 128049669, 128049673, 128049693.
- Morphine (BAN) => Morphine-6-glucuronide. Morphine + UDP-glucuronate <=> Morphine-6-glucuronide + UDP (R08263, EC 2.4.1.17). Catalysed by glucuronosyltransferase: 128049844, 128049854, 128045030, 128045629, 128045630, 128045641, 128045642, 128049381, 128049407, 128049411, 128049412, 128049413, 128049450, 128049646, 128049668, 128049669, 128049673, 128049693.
- Codeine (USP) => Codeine-6-glucuronide. UDP-glucuronate + Codeine <=> UDP + Codeine-6-glucuronide (R08261, EC 2.4.1.17). Catalysed by glucuronosyltransferase: 128049844, 128049854, 128045030, 128045629, 128045630, 128045641, 128045642, 128049381, 128049407, 128049411, 128049412, 128049413, 128049450, 128049646, 128049668, 128049669, 128049673, 128049693.
- Tamoxifen (INN) => Tamoxifen N-oxide. Tamoxifen + Oxygen + NADPH + H+ <=> Tamoxifen N-oxide + NADP+ + H2O (R08266, EC 1.14.13.8). Catalysed by dimethylaniline monooxygenase (N-oxide forming) / hypotaurine monooxygenase: 128044780, FMO5 (128044974), FMO1 (128061437), 128061455, FMO2 (128061471), 128061535, FMO4 (128061537).
- Aldophosphamide => 4-Glutathionyl cyclophosphamide. Aldophosphamide + Glutathione <=> 4-Glutathionyl cyclophosphamide + H2O (R08280, EC 2.5.1.18). Catalysed by glutathione S-transferase: 128056191, 128056367, 128056368, GSTM3 (128044340), 128044341, 128044343, 128044344, 128044345, MGST3 (128045034), MGST1 (128048004), 128054517, 128067834, 128067836, GSTO2 (128067880), 128062145, 128055399, 128055400, MGST2 (128062277), 128062350, 128062367, 128062415; prostaglandin-H2 D-isomerase / glutathione transferase: HPGDS (128050041); glutathione S-transferase kappa 1: GSTK1 (128046687); glutathione S-transferase P: 128068782, GSTP1 (128068894).
- Aldophosphamide => Alcophosphamide. Aldophosphamide + NADH + H+ <=> Alcophosphamide + NAD+ (R08281, EC 1.1.1.1). Catalysed by S-(hydroxymethyl)glutathione dehydrogenase / alcohol dehydrogenase: 128067847, 128049594; alcohol dehydrogenase 1/7: ADH1C (128049686); alcohol dehydrogenase 6: 128049868, 128049870; alcohol dehydrogenase 4: 128049869, 128049681.
- Aldophosphamide => Carboxyphosphamide. Aldophosphamide + NAD+ + H2O <=> Carboxyphosphamide + NADH + H+ (R08282, EC 1.2.1.5). Catalysed by aldehyde dehydrogenase (NAD(P)+): ALDH3A1 (128064489), ALDH3B1 (128068795), 128068951.
- Aldophosphamide => Carboxyphosphamide. Aldophosphamide + NADP+ + H2O <=> Carboxyphosphamide + NADPH + H+ (R08283, EC 1.2.1.5). Catalysed by aldehyde dehydrogenase (NAD(P)+): ALDH3A1, ALDH3B1, 128068951.
- Lidocaine (JP19/USP/INN) => Monoethylglycinexylidide. Lidocaine <=> Monoethylglycinexylidide (R08293, EC 1.14.14.1). Catalysed by cytochrome P450 family 1 subfamily A2: 128066814.
- Lidocaine (JP19/USP/INN) => 3-Hydroxylidocaine. Lidocaine + NADPH + Oxygen + H+ <=> 3-Hydroxylidocaine + NADP+ + H2O (R08294, EC 1.14.14.1). Catalysed by cytochrome P450 family 1 subfamily A2: 128066814.
- Felbamate (USPINN) => p-Hydroxyfelbamate. Felbamate + NADPH + H+ + Oxygen <=> p-Hydroxyfelbamate + NADP+ + H2O (R08303, EC 1.14.14.-). Catalysed by cytochrome P450 family 2 subfamily E1: 128067945.
- Felbamate (USPINN) => 2-Hydroxyfelbamate. Felbamate + NADPH + H+ + Oxygen <=> 2-Hydroxyfelbamate + NADP+ + H2O (R08304, EC 1.14.14.-). Catalysed by cytochrome P450 family 2 subfamily E1: 128067945.
- 2-Phenyl-1,3-propanediol monocarbamate => 3-Carbamoyl-2-phenylpropionaldehyde. 2-Phenyl-1,3-propanediol monocarbamate + NAD+ <=> 3-Carbamoyl-2-phenylpropionaldehyde + NADH + H+ (R08306, EC 1.1.1.1). Catalysed by S-(hydroxymethyl)glutathione dehydrogenase / alcohol dehydrogenase: 128067847, 128049594; alcohol dehydrogenase 1/7: ADH1C; alcohol dehydrogenase 6: 128049868, 128049870; alcohol dehydrogenase 4: 128049869, 128049681.
- 3-Carbamoyl-2-phenylpropionaldehyde => 3-Carbamoyl-2-phenylpropionic acid. 3-Carbamoyl-2-phenylpropionaldehyde + NAD+ + H2O <=> 3-Carbamoyl-2-phenylpropionic acid + NADH + H+ (R08307, EC 1.2.1.5). Catalysed by aldehyde dehydrogenase (NAD(P)+): ALDH3A1, ALDH3B1, 128068951.
- 4-Hydroxy-5-phenyltetrahydro-1,3-oxazin-2-one => 5-Phenyl-1,3-oxazinane-2,4-dione. 4-Hydroxy-5-phenyltetrahydro-1,3-oxazin-2-one + NAD+ <=> 5-Phenyl-1,3-oxazinane-2,4-dione + NADH + H+ (R08310, EC 1.1.1.1). Catalysed by S-(hydroxymethyl)glutathione dehydrogenase / alcohol dehydrogenase: 128067847, 128049594; alcohol dehydrogenase 1/7: ADH1C; alcohol dehydrogenase 6: 128049868, 128049870; alcohol dehydrogenase 4: 128049869, 128049681.
- Didemethylcitalopram => Citalopram aldehyde. Didemethylcitalopram + H2O + Oxygen <=> Citalopram aldehyde + Ammonia + Hydrogen peroxide (R08348, EC 1.4.3.4). Catalysed by monoamine oxidase: MAOB (128069783), MAOA (128069877).
- Citalopram aldehyde => Citalopram propionic acid. Citalopram aldehyde + H2O + Oxygen <=> Citalopram propionic acid + Hydrogen peroxide (R08349, EC 1.2.3.1). Catalysed by aldehyde oxidase: 128064585, AOX1 (128064782), 128060881.
- Demethylcitalopram => Citalopram aldehyde. Demethylcitalopram + Oxygen + H2O <=> Citalopram aldehyde + Methylamine + Hydrogen peroxide (R08347, EC 1.4.3.4). Catalysed by monoamine oxidase: MAOB, MAOA.
- Citalopram (USP/INN) => Citalopram aldehyde. Citalopram + Oxygen + H2O <=> Citalopram aldehyde + Dimethylamine + Hydrogen peroxide (R08346, EC 1.4.3.4). Catalysed by monoamine oxidase: MAOB, MAOA.

## Compounds on the reference map, across all species
Acrolein; Morphine; Hydroxytamoxifen; Codeine; Chloroacetaldehyde; Carbamazepine; Ifosfamide; Lidocaine; Tamoxifen; Methadone; Valproic acid; Oxcarbazepine; 10-Hydroxycarbazepine; Dihydroxycarbazepine; Carbamazepine-10,11-epoxide; Felbamate; Citalopram; 4-Hydroxycyclophosphamide; 4-Ketocyclophosphamide; Aldophosphamide; Carboxyphosphamide; Phosphoramide mustard; Cyclophosphamide; Levomethadyl acetate; 2,6-Dimethylaniline; 4-Glutathionyl cyclophosphamide; Normorphine; alpha-Hydroxytamoxifen; Tamoxifen N-oxide; N-Desmethyltamoxifen; Endoxifen; N,N-Didesmethyltamoxifen; alpha-Hydroxy-N-desmethyltamoxifen; Dechloroethylcyclophosphamide; Alcophosphamide; Nornitrogen mustard; 4-Hydroxyifosfamide; 4-Ketoifosfamide; 2-Dechloroethylifosfamide; Aldoifosfamide; Carboxyifosfamide; Alcoifosfamide; Isophosphoramide mustard; 3-Hydroxylidocaine; Monoethylglycinexylidide; Glycinexylidide; 4-Hydroxy-2,6-dimethylaniline; 2-Amino-3-methylbenzoate; 3-Hydroxymonoethylglycinexylidide; Norcodeine; Codeine-6-glucuronide; Morphine-6-glucuronide; 2-Hydroxyfelbamate; p-Hydroxyfelbamate; 2-Phenyl-1,3-propanediol monocarbamate; 3-Carbamoyl-2-phenylpropionaldehyde; 3-Carbamoyl-2-phenylpropionic acid; Atropaldehyde; 4-Hydroxy-5-phenyltetrahydro-1,3-oxazin-2-one; 5-Phenyl-1,3-oxazinane-2,4-dione; 2-Hydroxycarbamazepine; 3-Hydroxycarbamazepine; 2,3-Dihydroxycarbamazepine; 2-Hydroxyiminostilbene; 2H-Dibenz[b,f]azepin-2-one; Carbamazepine-o-quinone; Citalopram N-oxide; Demethylcitalopram; Didemethylcitalopram; Citalopram propionic acid; Citalopram aldehyde; Morphine-3-glucuronide; 2-n-Propyl-4-pentenoic acid; 4-Hydroxyvalproic acid; 5-Hydroxyvalproic acid; 3-Hydroxyvalproic acid; 3-Oxovalproic acid; 2-n-Propyl-2-pentenoic acid; 2-n-Propyl-3-pentenoic acid; 2-n-Propyl-4-oxopentanoic acid; 2-Propyl-2,4-pentadienoic acid; 2-Propylsuccinic acid; 2-Propylglutaric acid; 2-Ethylidene-1,5-dimethyl-3,3-diphenylpyrrolidine; 2-Ethyl-5-methyl-3,3-diphenyl-1-pyrroline; L-alpha-Acetyl-N-normethadol; L-alpha-Acetyl-N,N-dinormethadol
